A KEGG organism pathway
Organism: Cynoglossus semilaevis (tongue sole) (Eukaryotes > Animals > Fishes > other Teleostei)
The steps and any description are KEGG's general ones. This genome's genes are matched to them by orthology.

Interactions and regulation (reference wiring, genes placed by orthology)
  Key: -> activation, -| inhibition, => induced expression, =| repressed expression, --- binding, -+- dissociation, ..> indirect effect, -/- lost interaction, ... state change.
  col1a1b group (col1a1b, col1a1a, col1a2, col2a1a, col2a1b, col4a3, col4a4, col4a6, col4a5, col4a2, col4a1, col6a4a, col6a3, col6a2, col6a1, col9a1a, col9a3, col9a1b, col9a1c, col9a2, 103396029 [COL4A], 103396079 [COL4A], 103392061 [COL6A]) -> the complex of itgb1a/103396775 [ITGB1] + itga1
  lamc1 group (lamc1, lamb1a, lamb1b, lama2, lama1, lama5, lama3, lama4, lamb2, lamb2l, lamb3, lamb4, lamc2, lamc3) -> the complex of itgb1a/103396775 [ITGB1] + itga1
  col1a1b group -> the complex of itga2.2 + itgb1a/103396775 [ITGB1]
  lamc1 group -> the complex of itga2.2 + itgb1a/103396775 [ITGB1]
  fn1a/103378692 [FN1] -> the complex of itga8 + itgb1a/103396775 [ITGB1]
  vtna/vtnb -> the complex of itga8 + itgb1a/103396775 [ITGB1]
  tnxba group (tnxba, tnr, tncb, 103390069 [TN], 103393806 [TN]) -> the complex of itga8 + itgb1a/103396775 [ITGB1]
  the complex of npnta/103389457 [NPNT] + frem1a group (frem1a, frem2, frem1b, 103377999 [FREM1_2]) + fras1 -> the complex of itga8 + itgb1a/103396775 [ITGB1]
  vtna/vtnb -> the complex of itgav + itgb3b/itgb3a
  fn1a/103378692 [FN1] -> the complex of itgav + itgb3b/itgb3a
  vwf -> the complex of itgav + itgb3b/itgb3a
  col1a1b group -> cd44b
  cd44b is linked to Hyaluronic acid via Hyaluronic acid
  fn1a/103378692 [FN1] -> cd44b
  lamc1 group -> cd44b
  col1a1b group -> sdc4
  fn1a/103378692 [FN1] -> sdc4
  chad -> the complex of itga2.2 + itgb1a/103396775 [ITGB1]
  lamc1 group -> the complex of itga3b/103393404 [ITGA3] + itgb1a/103396775 [ITGB1]
  reln -> the complex of itga3b/103393404 [ITGA3] + itgb1a/103396775 [ITGB1]
  thbs1b group (thbs1b, thbs2a, thbs3a, thbs4b, comp, thbs4a, 103393533 [THBS1], 103381578 [THBS2S]) -> the complex of itga3b/103393404 [ITGA3] + itgb1a/103396775 [ITGB1]
  col1a1b group -> the complex of itga3b/103393404 [ITGA3] + itgb1a/103396775 [ITGB1]
  tnxba group -> the complex of itga9 + itgb1a/103396775 [ITGB1]
  col1a1b group -> the complex of itga9 + itgb1a/103396775 [ITGB1]
  lamc1 group -> the complex of itga9 + itgb1a/103396775 [ITGB1]
  tnxba group -> the complex of itgav + itgb3b/itgb3a
  thbs1b group -> the complex of itgav + itgb3b/itgb3a
  vtna/vtnb -> itgb3b/itgb3a
  fn1a/103378692 [FN1] -> itgb3b/itgb3a
  vwf -> itgb3b/itgb3a
  thbs1b group -> itgb3b/itgb3a
  thbs1b group -> sdc4
  tnxba group -> sdc4
  lamc1 group -> sv2ba group (sv2ba, sv2, sv2a, sv2ca, 103379763 [SV2], 103389898 [SV2], 103394265 [SV2])
  fn1a/103378692 [FN1] -> the complex of itga3b/103393404 [ITGA3] + itgb1a/103396775 [ITGB1]
  fn1a/103378692 [FN1] -> the complex of itga4 + itgb1a/103396775 [ITGB1]
  col1a1b group -> the complex of itga10 + itgb1a/103396775 [ITGB1]
  col1a1b group -> the complex of itga11b/itga11a + itgb1a/103396775 [ITGB1]
  fn1a/103378692 [FN1] -> the complex of itgav + itgb1a/103396775 [ITGB1]
  vtna/vtnb -> the complex of itgav + itgb5
  fn1a/103378692 [FN1] -> the complex of itgb6 + itgav
  thbs1b group -> cd36
  vwf -> the complex of gp9 + gp1bb/103398960 [GP1BB] + 103389392 [GP1BA] + 107989847 [GP5]
  fn1a/103378692 [FN1] -> the complex of itga5/103386290 [ITGA5] + itgb1a/103396775 [ITGB1]
  lamc1 group -> the complex of itga6a/itga6b/103390617 [ITGA6] + itgb1a/103396775 [ITGB1]
  vtna/vtnb -> the complex of itgav + itgb1a/103396775 [ITGB1]
  tnxba group -> the complex of itgb6 + itgav
  col1a1b group -> the complex of itgb8 + itgav
  fn1a/103378692 [FN1] -> the complex of itgb8 + itgav
  lamc1 group -> the complex of itgb8 + itgav
  lamc1 group -> dag1/103385466 [DAG1]
  agrn -> dag1/103385466 [DAG1]
  hspg2 -> dag1/103385466 [DAG1]
  lamc1 group -> the complex of itga7 + itgb1a/103396775 [ITGB1]
  fn1a/103378692 [FN1] -> itga4
  vtna/vtnb -> the complex of itgb8 + itgav
  lamc1 group -> the complex of itgb4 + itga6a/itga6b/103390617 [ITGA6]
  hmmr is linked to Hyaluronic acid via Hyaluronic acid

Genes
  itgb1a (103377032): integrin beta-1 isoform X1 [K05719]
  103377999: FRAS1-related extracelluar matrix protein 1/2 [K23380]
  vtna (103378071): vitronectin [K06251]
  col4a3 (103378334): collagen alpha-5(IV) chain-like isoform X1 [K06237]
  col4a4 (103378380): collagen alpha-4(IV) chain-like [K06237]
  itgb6 (103378678): integrin beta-6 isoform X1 [K06589]
  103378692: fibronectin-like [K05717]
  sv2ba (103379326): MFS transporter, VNT family, synaptic vesicle glycoprotein 2 [K06258]
  lamb1a (103379635): laminin subunit beta-1 [K05636]
  lamb4 (103379636): laminin, beta 4 [K06245]
  itga11b (103379713): integrin alpha 11 [K06587]
  103379763: MFS transporter, VNT family, synaptic vesicle glycoprotein 2 [K06258]
  sv2 (103379992): MFS transporter, VNT family, synaptic vesicle glycoprotein 2 [K06258]
  vwf (103380069): von Willebrand factor isoform X1 [K03900]
  reln (103380435): reelin [K06249; EC 3.4.21.-]
  cd44b (103380506): CD44 antigen [K06256]
  lama4 (103380641): laminin subunit alpha-4 [K06241]
  thbs1b (103381239): thrombospondin-1-like [K16857]
  lama2 (103381240): laminin subunit alpha-2 [K05637]
  itgb3b (103381463): integrin beta-3 [K06493]
  103381578: thrombospondin-2-like [K04659]
  col1a1b (103381814): collagen type I alpha [K06236]
  chad (103381900): chondroadherin isoform X4 [K06248]
  itga3b (103382104): integrin alpha-3 isoform X2 [K06482]
  itgb4 (103382112): integrin beta-4 isoform X1 [K06525]
  lamb1b (103382600): laminin, beta 1 [K05636]
  cd36 (103382725): platelet glycoprotein 4 [K06259]
  col9a1a (103383179): collagen type IX alpha [K08131]
  npnta (103383523): nephronectin isoform X2 [K06824]
  lamb2 (103384674): laminin subunit beta-2 [K06243]
  lamb2l (103384675): laminin, beta 2 [K06243]
  agrn (103384898): agrin isoform X1 [K06254]
  lama5 (103385170): laminin subunit alpha-5 [K06240]
  itga5 (103385260): integrin alpha-5-like isoform X1 [K06484]
  hspg2 (103385274): basement membrane-specific heparan sulfate proteoglycan core protein isoform X7 [K06255]
  frem1a (103385421): FRAS1-related extracellular matrix protein 1 [K23380]
  col9a3 (103385425): collagen alpha-3(IX) chain [K08131]
  103385466: dystroglycan 1 [K06265]
  gp9 (103385531): platelet glycoprotein IX [K06263]
  col2a1a (103385584): collagen type II alpha [K19719]
  col4a6 (103386168): collagen alpha-6(IV) chain isoform X1 [K06237]
  col4a5 (103386192): collagen alpha-5(IV) chain [K06237]
  sdc4 (103386207): syndecan 4 [K16338]
  103386290: integrin alpha-5-like [K06484]
  itga7 (103386373): integrin alpha-7 isoform X1 [K06583]
  col2a1b (103386378): collagen type II alpha [K19719]
  dag1 (103386487): dystroglycan [K06265]
  lamb3 (103386619): laminin, beta 3 [K06244]
  thbs2a (103387278): thrombospondin-2 isoform X1 [K04659]
  col9a1b (103387288): collagen alpha-1(IX) chain [K08131]
  itga9 (103387563): integrin alpha-9 [K06585]
  thbs3a (103388114): thrombospondin-3 [K04659]
  col6a4a (103388122): LOW QUALITY PROTEIN: collagen alpha-6(VI) chain [K06238]
  itga10 (103388244): integrin alpha-10 [K06586]
  itga8 (103388400): integrin alpha-8 [K06584]
  tnxba (103388485): tenascin [K06252]
  sv2a (103388813): synaptic vesicle glycoprotein 2A [K06258]
  103389392: platelet glycoprotein Ib alpha chain [K06261]
  103389457: nephronectin [K06824]
  103389898: MFS transporter, VNT family, synaptic vesicle glycoprotein 2 [K06258]
  103390069: tenascin [K06252]
  lamc3 (103390070): laminin subunit gamma-3 [K06247]
  itga1 (103390416): integrin alpha-1 [K06480]
  thbs4b (103390445): thrombospondin-4-B [K04659]
  103390617: integrin alpha-6-like [K06485]
  hmmr (103391411): hyaluronan-mediated motility receptor [K06267]
  itgb5 (103391620): integrin beta-5 [K06588]
  itga4 (103391801): integrin alpha-4 [K06483]
  itga6a (103391840): integrin alpha-6-like [K06485]
  lama1 (103392033): laminin subunit alpha-1 [K05637]
  103392061: collagen alpha-2(VI) chain-like [K06238]
  col4a2 (103392136): collagen alpha-2(IV) chain [K06237]
  col4a1 (103392140): collagen alpha-1(IV) chain [K06237]
  col6a3 (103392341): LOW QUALITY PROTEIN: collagen alpha-3(VI) chain-like [K06238]
  itgav (103392367): integrin alpha-V [K06487]
  fn1a (103392484): fibronectin-like [K05717]
  itgb3a (103393124): LOW QUALITY PROTEIN: integrin beta-3-like [K06493]
  103393404: integrin alpha-3-like [K06482]
  103393533: thrombospondin-1-like [K16857]
  col1a1a (103393603): collagen type I alpha [K06236]
  103393806: tenascin [K06252]
  col1a2 (103394149): collagen alpha-2(I) chain [K06236]
  col9a1c (103394184): collagen type IX alpha [K08131]
  col9a2 (103394209): collagen alpha-2(IX) chain [K08131]
  103394265: MFS transporter, VNT family, synaptic vesicle glycoprotein 2 [K06258]
  itgb8 (103394627): integrin beta-8 isoform X1 [K06591]
  vtnb (103395458): vitronectin-like [K06251]
  frem2 (103395494): FRAS1-related extracellular matrix protein 2 [K23380]
  comp (103395640): cartilage oligomeric matrix protein [K04659]
  itga6b (103395903): integrin alpha-6 isoform X1 [K06485]
  103396029: collagen alpha-1(IV) chain-like isoform X1 [K06237]
  tnr (103396054): tenascin-R [K06252]
  103396079: collagen alpha-4(IV) chain-like [K06237]
  lama3 (103396180): laminin subunit alpha-3 isoform X1 [K06240]
  col6a2 (103396226): collagen alpha-2(VI) chain [K06238]
  col6a1 (103396256): LOW QUALITY PROTEIN: collagen alpha-1(VI) chain [K06238]
  103396775: integrin beta-1-like [K05719]
  fras1 (103397393): LOW QUALITY PROTEIN: extracellular matrix protein FRAS1 [K23379]
  tncb (103397574): tenascin [K06252]
  itga2.2 (103397740): integrin alpha-2 [K06481]
  gp1bb (103397777): platelet glycoprotein Ib beta chain [K06262]
  sv2ca (103398129): synaptic vesicle glycoprotein 2C [K06258]
  thbs4a (103398290): thrombospondin-4 [K04659]
  itga11a (103398479): integrin alpha-11 [K06587]
  lamc1 (103398751): laminin, gamma 1 [K05635]
  lamc2 (103398757): laminin, gamma 2 [K06246]
  103398960: platelet glycoprotein Ib beta chain [K06262]
  frem1b (103399182): FRAS1-related extracelluar matrix protein 1/2 [K23380]
  107989847: platelet glycoprotein V [K06260]

Compounds on the reference map, across all species
Hyaluronic acid

Name of this pathway: ECM-receptor interaction - Cynoglossus semilaevis (tongue sole)
KEGG pathway csem04512
Class: Environmental Information Processing > Signaling molecules and interaction

The extracellular matrix (ECM) consists of a complex mixture of structural and functional macromolecules and serves an important role in tissue and organ morphogenesis and in the maintenance of cell and tissue structure and function. Specific interactions between cells and the ECM are mediated by transmembrane molecules, mainly integrins and perhaps also proteoglycans, CD36, or other cell-surface-associated components. These interactions lead to a direct or indirect control of cellular activities such as adhesion, migration, differentiation, proliferation, and apoptosis. In addition, integrins function as mechanoreceptors and provide a force-transmitting physical link between the ECM and the cytoskeleton. Integrins are a family of glycosylated, heterodimeric transmembrane adhesion receptors that consist of noncovalently bound alpha- and beta-subunits.

Related pathways
  Focal adhesion
